One subsystem of Path2Models BMID000000141450, a genome-scale metabolic model of Alteromonas sp. (strain SN2): 3 reactions and 4 genes.
The model assigns no subsystems; reactions are grouped by the KEGG pathway of their KEGG reaction, so a group may be only a fragment of its pathway. Arrows are two-way because the pipeline did not curate directions.

1. retinol:NAD+ oxidoreductase, EC 1.1.1.1, 1.1.1.105
   H(+) + NADH(2-) + retinal <-> all-trans-retinol + NAD(+)  (intracellular)
   Genes: AMBT_RS01930 [ambt_01940]

2. retinol: NADP+ oxidoreductase, EC 1.1.1.-, 1.1.1.105, 1.1.1.300
   H(+) + retinal + NADPH <-> all-trans-retinol + NADP(+)  (intracellular)
   Genes: AMBT_RS01930 [ambt_01940]

3. retinyl-palmitate palmitohydrolase, EC 3.1.1.-, 3.1.1.1, 3.1.1.13, 3.1.1.21, 3.1.1.3, 3.1.1.64
   H2O + all-trans-retinyl palmitate <-> H(+) + palmitate + all-trans-retinol  (intracellular)
   Genes: MetaCyc_GHV1_144_MONOMER or MetaCyc_GHV1_434_MONOMER or MetaCyc_GHV1_3668_MONOMER

Subsystem: Retinol metabolism